Taurine Metabolism (SMP0380277, PW387850)

Organism: Dysgonomonas gadei ATCC BAA-286
Category: Metabolite Pathway / Metabolic
Propagated by homology from SMP0000797

Summary
Taurine enters into the cytoplasm through a taurine ATP-binding cassette (ABC) transporters. Once inside, the enzyme taurine dioxygenase encourages the interaction between taurine, oxoglutaric acid and oxygen resulting in the release of succinic acid, sulfite, aminoacetaldehyde, and carbon dioxide.

Proteins
Membrane protein; Phosphate transport system permease protein pstA; ABC transporter

Genes in the diagram
HMPREF9455_02036, HMPREF9455_02462, HMPREF9455_02047, HMPREF9455_02388

Compounds and other labels in the diagram
Adenosine diphosphate; Adenosine triphosphate; Aminoacetaldehyde; Carbon dioxide; Hydrogen Ion; Oxoglutaric acid; Oxygen; Phosphate; Succinic acid; Sulfite; Taurine; Water